L-histidine biosynthesis in Pyrobaculum neutrophilum V24Sta

Class: Amino-acid biosynthesis. Proteins placed by automatic annotation (unreviewed entries).

Sub-pathway: L-histidine from 5-phospho-alpha-D-ribose 1-diphosphate
Step 3 of 9: phosphoribosyl-AMP cyclohydrolase (EC 3.5.4.19). Genes: hisI (Tneu_0149, B1YAM7)
  1-(5-phospho-beta-D-ribosyl)-5'-AMP + H2O = 1-(5-phospho-beta-D-ribosyl)-5-[(5-phospho-beta-D-ribosylamino)methylideneamino]imidazole-4-carboxamide [RHEA:20049]
Step 4 of 9: 1-(5-phosphoribosyl)-5-[(5-phosphoribosylamino)methylideneamino]imidazole-4-carboxamide isomerase (EC 5.3.1.16). Genes: Tneu_0156 (B1YAN4)
  1-(5-phospho-beta-D-ribosyl)-5-[(5-phospho-beta-D-ribosylamino)methylideneamino]imidazole-4-carboxamide = 5-[(5-phospho-1-deoxy-D-ribulos-1-ylimino)methylamino]-1-(5-phospho-beta-D-ribosyl)imidazole-4-carboxamide [RHEA:15469]
Step 5 of 9: imidazole glycerol-phosphate synthase (EC 4.3.2.10). Genes: hisF (Tneu_0154, B1YAN2)
  5-[(5-phospho-1-deoxy-D-ribulos-1-ylimino)methylamino]-1-(5-phospho-beta-D-ribosyl)imidazole-4-carboxamide + L-glutamine = D-erythro-1-(imidazol-4-yl)glycerol 3-phosphate + 5-amino-1-(5-phospho-beta-D-ribosyl)imidazole-4-carboxamide + L-glutamate + H(+) [RHEA:24793]
Step 5 of 9: imidazole glycerol-phosphate synthase (EC 4.3.2.10); glutaminase (EC 3.5.1.2). Genes: hisH (Tneu_0148, B1YAM6)
  5-[(5-phospho-1-deoxy-D-ribulos-1-ylimino)methylamino]-1-(5-phospho-beta-D-ribosyl)imidazole-4-carboxamide + L-glutamine = D-erythro-1-(imidazol-4-yl)glycerol 3-phosphate + 5-amino-1-(5-phospho-beta-D-ribosyl)imidazole-4-carboxamide + L-glutamate + H(+) [RHEA:24793]
  L-glutamine + H2O = L-glutamate + NH4(+) [RHEA:15889]

Not placed at a step:
Other members. Genes: Tneu_0155 (B1YAN3)
